# LOC107434709 targets

Organism: Ziziphus jujuba
Source: PlantRegMap
Method: promoter scan with the factor's binding motif, no further support

Genes with the motif in their promoter (93):
LOC107427479, LOC107416460, LOC107422647, LOC107408805, LOC107412858, LOC107424040, LOC107431347, LOC107419697, LOC107428433, LOC107420277, LOC107423997, LOC107413537, LOC107414961, LOC107424122, LOC107408410, LOC107410016, LOC107413843, LOC107430138, LOC107425969, LOC107425400, LOC107434393, LOC107431936, LOC107415358, LOC107409727, LOC107411119,
LOC107418510, TRNAS-AGA, LOC107422738, LOC107423816, LOC107407225, LOC107429080, LOC107422353, LOC107430990, LOC107419883, LOC107417434, LOC107404400, LOC107414712, LOC107421082, LOC107429982, LOC107434055, LOC107421419, TRNAA-AGC, LOC107426517, LOC107405917, LOC107424532, LOC107408433, LOC107435455, LOC107409191, LOC107429608, LOC107405500,
LOC107423819, LOC107428756, LOC107427898, LOC107409679, LOC107423948, LOC107424788, LOC107416366, LOC107422510, TRNAP-UGG, LOC107430421, LOC107416458, LOC107426649, LOC107427127, LOC107415395, LOC107424947, LOC107411941, LOC107409685, LOC107413518, LOC107412388, LOC107424817, LOC107412749, LOC107423813, LOC107434069, LOC107435705, LOC107412677,
LOC107423982, LOC107418289, LOC107435926, LOC107403296, LOC107415945, LOC107407164, LOC107432370, LOC107420002, LOC107417292, LOC107417898, LOC107429411, LOC107421646, LOC107409731, LOC107416459, LOC107404085, LOC107425327, LOC107433234, LOC107435782

Product: transcription factor MYB1
